glutamate removal from folates

Organism: Populus trichocarpa
Source: PoplarCyc Gramene table (computationally predicted pathway/genome database)

Identifier: PWY-2161B
Pathway class: Folate Biosynthesis
Evidence in the reference record: computational

Summary (from the reference record of this pathway):
General Background Folates are required in a variety of reactions (known as one-carbon metabolism) in both bacterial and mammalian tissues, where they act as carriers of one-carbon units in various oxidation states. These one-carbon units are utilized in the biosynthesis of various cellular components, including glycine, methionine, formylmethionine, thymidylate, pantothenate and purine nucleotides. During folate biosynthesis the enzyme EC 6.3.2.12, dihydrofolate synthase, adds an L-glutamate residue to 7,8-dihydropteroate, resulting in 7,8-dihydrofolate monoglutamate, also known as H2PteGlu1. This molecule in turn is reduced by dihydrofolate reductase to tetrahydropteroyl mono-L-glutamate (tetrahydrofolate, H4PteGlu1, or THF) (see superpathway of tetrahydrofolate biosynthesis and salvage). THF can then be converted to several other folate molecules [PMID 11501996] (see folate transformations I). However, most folate molecules are further modified in cells by successive additions of L-glutamate residues, forming folate polyglutamates (or folylpoly-γ-glutamates) (see folate polyglutamylation). Most of the glutamate residues are added by γ-carboxy-linked polyglutamylation via an amide linkage to the γ-carboxylate group of the folate or folate derivative. Since these isopeptide bonds are different from the more common α-carboxyl-linked amide bonds, they are not hydrolyzed by most peptidases or proteases. About This Pathway As vertebrates are not able to synthesize folate in vivo, they are absolutely dependent on nutritional sources, making folate a vitamin. Food folates exist mainly as the polyglutamylated forms N5-methyl-tetrahydrofolate (N5-methyl-H4PteGlun) and N10-formyl-tetrahydrofolate (N10-formyl-H4PteGlun) [PMID 405403]. In animals, during the absorption of food folates, which are usually polyglutamylated, the folate derivatives are hydrolyzed to a mono-glutamate level prior to transport by the enzyme EC 3.4.19.9, γ-glutamyl hydrolase. The monoglutamylated forms are then metabolized within the enterocyte into N5-methyl-tetrahydropteroyl mono-L-glutamate. This monoglutamyl folate coenzyme is the plasma form of the vitamin [PMID 13906633, 2736319], and is transported to peripheral tissues where it is demethylated by the vitamin B12-dependent EC 2.1.1.13, methionine synthase, to monoglutamyl tetrahydrofolate (H4PteGlu1). γ-Glutamyl hydrolases were characterized from multiple sources, and exhibit either endo- or exopeptidase activity, depending on the organism and tissue of origin [PMID 6547136]. In mammals they are often lysosomal with an acidic pH optimum [PMID 2174100]. The enzyme is often sulfhydryl and zinc dependent [PMID 2867095, 2341911], may be heavily glycosylated [PMID 1150668, 8343522], and has molecular mass between 50 and 150 kDa.

Reactions in order:
1. a tetrahydrofolate + n-1 H2O => 5,6,7,8-tetrahydrofolate + n-1 L-glutamate (EC 3.4.19.9; RXN-3741)
   enzyme: γ-glutamyl hydrolase, encoded by GDPS-46524, GDPS-46525, GDPS-50558, GDPS-47734

Genes (4): GDPS-46524, GDPS-46525, GDPS-50558, GDPS-47734
